Organism: Chenopodium quinoa
Source: MapMan bin assignment (MapMan store resource 546)

Genes assigned to this bin (2):
- aur62014521-ra
- aur62038013-ra

MapMan bin: RNA processing > pre-RNA splicing > U2-type-intron-specific major spliceosome > U5 small nuclear ribonucleoprotein particle (snRNP) > protein factor (SNU114/U5-116kDa)
Identifier: 16.1.1.4.2
Parent bin: RNA processing > pre-RNA splicing > U2-type-intron-specific major spliceosome > U5 small nuclear ribonucleoprotein particle (snRNP)
